# Histidine metabolism - Paenibacillus spongiae
KEGG pathway pspn00340
Organism: Paenibacillus spongiae (Prokaryotes > Bacteria > Bacilli > Paenibacillus)
Projected from a reference pathway through KEGG orthologs, so not all of it need apply to this organism.
Class: Metabolism > Amino acid metabolism

Histidine biosynthesis, PRPP => histidine (module M00026, complete in this genome)
1) 5-Phospho-alpha-D-ribose 1-diphosphate <=> 1-(5-Phospho-D-ribosyl)-ATP. 1-(5-Phospho-D-ribosyl)-ATP + Diphosphate <=> ATP + 5-Phospho-alpha-D-ribose 1-diphosphate (R01071, EC 2.4.2.17). Catalysed by ATP phosphoribosyltransferase: hisG (L1F29_01435); ATP phosphoribosyltransferase regulatory subunit: L1F29_01430.
2) 1-(5-Phospho-D-ribosyl)-ATP => Phosphoribosyl-AMP. 1-(5-Phospho-D-ribosyl)-ATP + H2O <=> Phosphoribosyl-AMP + Diphosphate (R04035, EC 3.6.1.31). Catalysed by phosphoribosyl-AMP cyclohydrolase / phosphoribosyl-ATP pyrophosphohydrolase: hisIE (L1F29_01460).
3) Phosphoribosyl-AMP => 5-(5-Phospho-D-ribosylaminoformimino)-1-(5-phosphoribosyl)-imidazole-4-carboxamide. Phosphoribosyl-AMP + H2O <=> 5-(5-Phospho-D-ribosylaminoformimino)-1-(5-phosphoribosyl)-imidazole-4-carboxamide (R04037, EC 3.5.4.19). Catalysed by phosphoribosyl-AMP cyclohydrolase / phosphoribosyl-ATP pyrophosphohydrolase: hisIE.
4) 5-(5-Phospho-D-ribosylaminoformimino)-1-(5-phosphoribosyl)-imidazole-4-carboxamide <=> N-(5'-Phospho-D-1'-ribulosylformimino)-5-amino-1-(5''-phospho-D-ribosyl)-4-imidazolecarboxamide (R04640, EC 5.3.1.16). Catalysed by phosphoribosylformimino-5-aminoimidazole carboxamide ribotide isomerase: hisA (L1F29_21320).
5) N-(5'-Phospho-D-1'-ribulosylformimino)-5-amino-1-(5''-phospho-D-ribosyl)-4-imidazolecarboxamide => D-erythro-1-(Imidazol-4-yl)glycerol 3-phosphate. N-(5'-Phospho-D-1'-ribulosylformimino)-5-amino-1-(5''-phospho-D-ribosyl)-4-imidazolecarboxamide + L-Glutamine <=> D-erythro-1-(Imidazol-4-yl)glycerol 3-phosphate + 1-(5'-Phosphoribosyl)-5-amino-4-imidazolecarboxamide + L-Glutamate (R04558, EC 4.3.2.10). Catalysed by imidazole glycerol-phosphate synthase subunit HisF: hisF (L1F29_01455); imidazole glycerol-phosphate synthase subunit HisH: hisH (L1F29_01450).
6) D-erythro-1-(Imidazol-4-yl)glycerol 3-phosphate => 3-(Imidazol-4-yl)-2-oxopropyl phosphate. D-erythro-1-(Imidazol-4-yl)glycerol 3-phosphate <=> 3-(Imidazol-4-yl)-2-oxopropyl phosphate + H2O (R03457, EC 4.2.1.19). Catalysed by imidazoleglycerol-phosphate dehydratase: hisB (L1F29_01445), hisB (L1F29_30560).
7) 3-(Imidazol-4-yl)-2-oxopropyl phosphate <=> L-Histidinol phosphate. L-Histidinol phosphate + 2-Oxoglutarate <=> 3-(Imidazol-4-yl)-2-oxopropyl phosphate + L-Glutamate (R03243, EC 2.6.1.9). Catalysed by histidinol-phosphate aminotransferase: hisC (L1F29_04090), hisC (L1F29_11540), hisC (L1F29_15365), hisC (L1F29_25145).
8) L-Histidinol phosphate => L-Histidinol. L-Histidinol phosphate + H2O <=> L-Histidinol + Orthophosphate (R03013, EC 3.1.3.15). Catalysed by histidinol-phosphatase (PHP family): hisJ (L1F29_04095), L1F29_04455, L1F29_05450, L1F29_08140.
9) L-Histidinol => L-Histidinal. L-Histidinol + NAD+ <=> L-Histidinal + NADH + H+ (R03012, EC 1.1.1.23). Catalysed by histidinol dehydrogenase: hisD (L1F29_01440).
10) L-Histidinal => L-Histidine. L-Histidinal + H2O + NAD+ <=> L-Histidine + NADH + H+ (R01163, EC 1.1.1.23). Catalysed by histidinol dehydrogenase: hisD.

Histidine degradation, histidine => N-formiminoglutamate => glutamate (module M00045, complete in this genome)
1) L-Histidine => Urocanate. L-Histidine <=> Urocanate + Ammonia (R01168, EC 4.3.1.3). Catalysed by histidine ammonia-lyase: hutH (L1F29_04070).
2) Urocanate => 4-Imidazolone-5-propanoate. 4-Imidazolone-5-propanoate <=> Urocanate + H2O (R02914, EC 4.2.1.49). Catalysed by urocanate hydratase: hutU (L1F29_04075).
3) 4-Imidazolone-5-propanoate => N-Formimino-L-glutamate. 4-Imidazolone-5-propanoate + H2O <=> N-Formimino-L-glutamate (R02288, EC 3.5.2.7). Catalysed by imidazolonepropionase: hutI (L1F29_04085).
4) N-Formimino-L-glutamate => N-Formyl-L-glutamate. Reaction R02286. No gene is listed for this step.
5) N-Formyl-L-glutamate => L-Glutamate. Reaction R00525. No gene is listed for this step.
* Alternative to steps 4-5: N-Formimino-L-glutamate => L-Glutamate. N-Formimino-L-glutamate + H2O <=> L-Glutamate + Formamide (R02285, EC 3.5.3.8). Catalysed by formiminoglutamase: L1F29_04080.

Further reactions
* Imidazole-4-acetaldehyde => Imidazole-4-acetate. Imidazole-4-acetaldehyde + NAD+ + H2O <=> Imidazole-4-acetate + NADH + H+ (R04065, EC 1.2.1.3). Catalysed by aldehyde dehydrogenase (NAD+): L1F29_19315.

Modules complete in this genome
* Histidine biosynthesis, PRPP => histidine (M00026)
* Histidine degradation, histidine => N-formiminoglutamate => glutamate (M00045)
